Polyisoprenoid biosynthesis

Organism: Oryza officinalis
Source: Plant Reactome R-OOF-1119367; GO: isoprenoid biosynthetic process (GO:0008299)

Inferred computationally, by protein orthology, from the curated rice pathway; names of forms and residue numbers follow that pathway's proteins.

Part of: Secondary metabolism

Steps (the source gives no order):

Step 1. isopentenyl-diphosphate delta-isomerase
Inputs: IPPP
Outputs: DMAPP
Takes place in: plastid stroma
Catalyst: Homologues of hydrolase (LOC_OS07G36190.1), isopentenyl-diphosphate delta-isomerase activity (EC 5.3.3.2)
Where:
  IPPP = isopentenyl diphosphate(3-)
  DMAPP = prenyl diphosphate
  Homologues of hydrolase (LOC_OS07G36190.1) = any of OfLcomp393_c0_seq1, OfLcomp94826_c0_seq1, OfLcomp94826_c0_seq2, OfLcomp7374_c0_seq2, OfLcomp7374_c0_seq1, OfLcomp179100_c0_seq1
Follows, from another pathway: 1-hydroxy-2-methyl-2-(E)-butenyl 4-diphosphate+NAD(P)H+H+->delta3-isopentenyl-PP+NAD(P)++H2O (in Methylerythritol phosphate pathway)

Step 2. a trans-polyisoprenyln-PP+delta3-isopentenyl-PP->a trans-polyisoprenyln-PP+diphosphate
Inputs: a trans-polyisoprenyln-PP + IPPP
Outputs: a trans-polyisoprenyln-PP + PPi
Takes place in: plastid stroma
Catalyst: Homologues of polyprenyl synthetase (LOC_OS05G50550.1), transferase activity, transferring alkyl or aryl (other than methyl) groups (EC 2.5, 2.5.1)
Where:
  Homologues of polyprenyl synthetase (LOC_OS05G50550.1) = any of OfLcomp2367_c0_seq3, OfLcomp2367_c0_seq1, OfLcomp2367_c0_seq2, OfLcomp2367_c0_seq4

Step 3. di-trans,poly-cis-decaprenylcistransferase
Inputs: a cis,trans-polyisoprenyln-PP + IPPP
Outputs: a cis,trans-polyisoprenyln-PP + PPi
Takes place in: plastid stroma
Catalyst: Homologues of dehydrodolichyl diphosphate synthase (LOC_OS07G41680.1), transferase activity, transferring alkyl or aryl (other than methyl) groups (EC 2.5, 2.5.1)
Where:
  Homologues of dehydrodolichyl diphosphate synthase (LOC_OS07G41680.1) = any of OfLcomp5384_c0_seq1, OfLcomp374462_c0_seq1, OfLcomp5384_c0_seq2, OfLcomp201263_c0_seq1

Members (14): OfLcomp179100_c0_seq1, OfLcomp201263_c0_seq1, OfLcomp2367_c0_seq1, OfLcomp2367_c0_seq2, OfLcomp2367_c0_seq3, OfLcomp2367_c0_seq4, OfLcomp374462_c0_seq1, OfLcomp393_c0_seq1, OfLcomp5384_c0_seq1, OfLcomp5384_c0_seq2, OfLcomp7374_c0_seq1, OfLcomp7374_c0_seq2, OfLcomp94826_c0_seq1, OfLcomp94826_c0_seq2